36807.3 (emmamglass/ProbioticsAndWomensHealth): Glycine, serine and threonine metabolism
Organism: Microbacterium laevaniformans
30 reactions and 34 genes.
The model file names no subsystems; reactions are grouped by the subsystem or pathway that their identifiers have in BiGG, VMH, KEGG or MetaCyc, so a group may be only a fragment of its pathway.
Gene identifiers with a prefix, such as moy:CVS54_01039, appear to be sequence matches in KEGG and can belong to other species.

1. SARCOX-RXN, EC 1.5.3.1
   Sarcosine + H2O + O2 => H2O2 + Formaldehyde + Glycine  (cytosol)
   Genes: moy:CVS54_01039

2. Glycine-Cleavage Complex (Lipoylprotein), Mitochondrial, EC 1.4.4.2
   Lipoylprotein + Glycine + H+ <=> CO2 + S-Aminomethyldihydrolipoylprotein  (cytosol)
   Genes: mhos:CXR34_07355

3. S-Aminomethyldihydrolipoylprotein:(6S)-Tetrahydrofolate Aminomethyltransferase (Ammonia-Forming), EC 2.1.2.10
   Tetrahydrofolate + S-Aminomethyldihydrolipoylprotein <=> NH3 + 5-10-Methylenetetrahydrofolate + Dihydrolipolprotein  (cytosol)
   Genes: mhos:CXR34_07345 or naj:B1756_10535

4. 5,10-Methylenetetrahydrofolate:glycine hydroxymethyltransferase, EC 2.1.2.1
   L-Serine + Tetrahydrofolate <=> H2O + Glycine + 5-10-Methylenetetrahydrofolate  (cytosol)
   Genes: mhos:CXR34_14430

5. Glycine Transaminase, EC 2.6.1.4, 2.6.1.44
   L-Glutamate + Glyoxalate <=> 2-Oxoglutarate + Glycine  (cytosol)
   Genes: lrs:PX52LOC_03862

6. L-2,4-diaminobutyrate:2-oxoglutarate 4-aminotransferase, EC 2.6.1.-, 2.6.1.76
   L-Glutamate + L-Aspartate4-semialdehyde <=> 2-Oxoglutarate + L-2,4-Diaminobutyrate  (cytosol)
   Genes: mmob:F6R98_00885

7. 3Php Transaminase, EC 2.6.1.52
   2-Oxoglutarate + phosphoserine <=> L-Glutamate + 3-Phosphonooxypyruvate  (cytosol)
   Genes: mhos:CXR34_05835

8. Phosphoglycerate Dehydrogenase, EC 1.1.1.95
   3-Phosphoglycerate + NAD <=> 3-Phosphonooxypyruvate + NADH + H+  (cytosol)
   Genes: mhos:CXR34_09230

9. L-2,4-diaminobutanoate carboxy-lyase, EC 4.1.1.86
   L-2,4-Diaminobutyrate + H+ => 1,3-Propanediamine + CO2  (cytosol)
   Genes: amin:AUMI_10150

10. Serine--Glyoxylate Aminotransferase, EC 2.6.1.45
   Glyoxalate + L-Serine <=> Glycine + Hydroxypyruvate  (cytosol)
   Genes: lrs:PX52LOC_03862

11. Rxn0-5234.M.Chlamyexp.L-Allo-Threonine, EC 4.1.2.48, 4.1.2.49, 4.1.2.5
   L-Allothreonine <=> Glycine + Acetaldehyde  (cytosol)
   Genes: mhos:CXR34_15505

12. Threonine Aldolase, EC 4.1.2.5
   L-Threonine <=> Glycine + Acetaldehyde  (cytosol)
   Genes: mhos:CXR34_15505

13. D-Glycerate Dehydrogenase, EC 1.1.1.79, 1.1.1.81
   Glycerate + NADP <=> Hydroxypyruvate + NADPH + H+  (cytosol)
   Genes: are:AL755_14445

14. D-Glycerate Dehydrogenase, EC 1.1.1.26, 1.1.1.29, 1.1.1.81
   NAD + Glycerate <=> NADH + H+ + Hydroxypyruvate  (cytosol)
   Genes: are:AL755_14445

15. Serine--Pyruvate Aminotransferase, EC 2.6.1.51
   Pyruvate + L-Serine <=> L-Alanine + Hydroxypyruvate  (cytosol)
   Genes: lrs:PX52LOC_03862

16. dihydrolipoylprotein:NAD+ oxidoreductase, EC 1.8.1.4
   NAD + Dihydrolipolprotein <=> NADH + H+ + Lipoylprotein  (cytosol)
   Genes: mhos:CXR34_11890 or nbr:O3I_019205 or pgm:PGRAT_22890 or aqd:D1816_25410 or mhos:CXR34_10440

17. Betaine-Aldehyde Dehydrogenase, EC 1.2.1.8
   Betaine aldehyde + H2O + NAD <=> BET + NADH + 2 H+  (cytosol)
   Genes: maur:BOH66_01970 or anc:GBB76_09075 or lxy:O159_13180 or aua:M673_09335

18. P-Cumic Alcohol:Nadp+ Oxidoreductase, EC 1.2.1.8
   H2O + NADP + Betaine aldehyde <=> NADPH + 2 H+ + BET  (cytosol)
   Genes: maur:BOH66_01970 or anc:GBB76_09075 or lxy:O159_13180 or aua:M673_09335

19. ATP:L-homoserine O-phosphotransferase, EC 2.7.1.39
   ATP + L-Homoserine => ADP + H+ + O-Phospho-L-homoserine  (cytosol)
   Genes: mhos:CXR34_13100

20. O-Phospho-L-homoserine phospho-lyase (adding water), EC 4.2.3.1, 4.2.99.2
   O-Phospho-L-homoserine + H2O => Phosphate + L-Threonine  (cytosol)
   Genes: mhos:CXR34_13105

21. L-serine dehydratase, EC 4.3.1.19
   L-Threonine => NH3 + 2-Oxobutyrate  (cytosol)
   Genes: mhos:CXR34_07080

22. Aspartate Kinase, EC 2.7.2.4
   ATP + L-Aspartate <=> ADP + 4-Phospho-L-aspartate  (cytosol)
   Genes: mhos:CXR34_05265

23. Aspartate-Semialdehyde Dehydrogenase, EC 1.2.1.11
   4-Phospho-L-aspartate + NADPH + H+ <=> L-Aspartate4-semialdehyde + NADP + Phosphate  (cytosol)
   Genes: mhos:CXR34_05270 or kci:CKCE_0405

24. Homoserine Dehydrogenase, EC 1.1.1.3
   NAD + L-Homoserine <=> NADH + H+ + L-Aspartate4-semialdehyde  (cytosol)
   Genes: mhos:CXR34_13110

25. Homoserine Dehydrogenase, EC 1.1.1.3
   NADP + L-Homoserine <=> NADPH + H+ + L-Aspartate4-semialdehyde  (cytosol)
   Genes: mhos:CXR34_13110

26. L-O-Phosphoserine phosphohydrolase, EC 3.1.3.3
   phosphoserine + H2O => Phosphate + L-Serine  (cytosol)
   Genes: mhos:CXR34_11320

27. Tryptophan Synthase, EC 4.2.1.20
   L-Serine + Indoleglycerol phosphate <=> H2O + L-Tryptophan + Glyceraldehyde3-phosphate  (cytosol)
   Genes: mhos:CXR34_11015 or mhos:CXR34_11020

28. L-Serine Ammonia-Lyase, EC 4.2.1.13, 4.3.1.17, 4.3.1.19
   L-Serine => NH3 + Pyruvate  (cytosol)
   Genes: mhos:CXR34_07080 or mhos:CXR34_03385

29. Cdp-Diacylglycerol:L-Serine 3-Phosphatidyltransferase, EC 2.7.8.8
   L-Serine + CDP-diacylglycerol <=> ps_BS + CMP + H+  (cytosol)
   Genes: ahw:NCTC11636_02150

30. Aminoacetone:Oxygen Oxidoreductase(Deaminating), EC 1.4.3.21, 1.4.3.4
   Aminoacetone + H2O + O2 => NH3 + H2O2 + 2-Oxopropanal  (cytosol)
   Genes: mshg:MSG_01344

Genes: mhos:CXR34_07345, naj:B1756_10535, mhos:CXR34_11015, mhos:CXR34_11020, mhos:CXR34_07355, moy:CVS54_01039, are:AL755_14445, mhos:CXR34_11890, nbr:O3I_019205, pgm:PGRAT_22890, aqd:D1816_25410, mhos:CXR34_10440, mhos:CXR34_09230, mhos:CXR34_05270, kci:CKCE_0405, amin:AUMI_10150, mhos:CXR34_07080, mhos:CXR34_03385, mhos:CXR34_13105, maur:BOH66_01970, anc:GBB76_09075, lxy:O159_13180, aua:M673_09335, mhos:CXR34_13100, lrs:PX52LOC_03862, mhos:CXR34_05265, mhos:CXR34_11320, mhos:CXR34_13110, mhos:CXR34_14430, ahw:NCTC11636_02150, mhos:CXR34_15505, mshg:MSG_01344, mmob:F6R98_00885, mhos:CXR34_05835